Organism: Populus trichocarpa
Source: MapMan bin assignment (PLAZA 5.0)

Genes assigned to this bin (2):
- LOC7457406 (uncharacterized LOC7457406)
- Potri.014G100250

MapMan bin: Cellular respiration > oxidative phosphorylation > NADH dehydrogenase complex > non-core modules > alpha subcomplex > component NDUFA3
Identifier: 2.4.1.4.1.3
Parent bin: Cellular respiration > oxidative phosphorylation > NADH dehydrogenase complex > non-core modules > alpha subcomplex
